# tulp1
Organism: Xenopus tropicalis

Receptors in cell-cell communication lists:
1. axl: listed by ConnectomeDB2025; inferred from the human pair; PMID 20978472
2. mertk: listed by ConnectomeDB2025; inferred from the human pair; PMID 20978472
3. tyro3 (Tyrosine-protein kinase receptor TYRO3): listed by ConnectomeDB2025; inferred from the human pair; PMID 20978472